Organism: Phallusia mammillata. Proteins placed by automatic annotation (unreviewed entries).

Member: dihydropyrimidine dehydrogenase (NADP(+)) (EC 1.3.1.2). Genes: Dpyd (A0A6F9DBX4)
  5,6-dihydrouracil + NADP(+) = uracil + NADPH + H(+) [RHEA:18093]
  5,6-dihydrothymine + NADP(+) = thymine + NADPH + H(+) [RHEA:58284]

Pathway: beta-alanine biosynthesis (amino-acid biosynthesis) in Phallusia mammillata.
